EMBL GEMs Pseudooceanicola batsensis HTCC2597: Butanoate metabolism
Organism: Pseudooceanicola batsensis HTCC2597
3 reactions and 2 genes.
The model file names no subsystems; reactions are grouped by the subsystem or pathway that their identifiers have in BiGG, VMH, KEGG or MetaCyc, so a group may be only a fragment of its pathway.

reaction | equation | compartment | EC | gene rule | PMID
ACTD: Acetoin dehydrogenase | Nicotinamide adenine dinucleotide + R Acetoin -> H+ + Nicotinamide adenine dinucleotide - reduced + Diacetyl | cytosol | 1.1.1.303 | WP_009805459.1 | -
ACTDa: Acetoin dehydrogenase | Nicotinamide adenine dinucleotide phosphate + R Acetoin -> H+ + Nicotinamide adenine dinucleotide phosphate - reduced + Diacetyl | cytosol | - | WP_009805459.1 | -
HCO3E: HCO3 equilibration reaction | CO2 + H2O <-> H+ + Bicarbonate | cytosol | 4.2.1.1 | WP_009806411.1 (can also be spontaneous) | -

Genes: WP_009805459.1, WP_009806411.1